Protein homeostasis > proteolysis > metallopeptidase activities
Solanum lycopersicum, MapMan bin assignment (MapMan store resource 539)

Identifier: 19.4.5
Parent bin: Protein homeostasis > proteolysis
Child terms with annotated genes: Protein homeostasis > proteolysis > metallopeptidase activities > M3-class metalloprotease (Thimet) (3); Protein homeostasis > proteolysis > metallopeptidase activities > M8-class metalloprotease (Leishmanolysin) (1); Protein homeostasis > proteolysis > metallopeptidase activities > M10-class metalloprotease (Matrixin) (6); Protein homeostasis > proteolysis > metallopeptidase activities > M16-class metallopeptidase activities (4); Protein homeostasis > proteolysis > metallopeptidase activities > M48-class metallopeptidase activities (3); Protein homeostasis > proteolysis > metallopeptidase activities > aminopeptidase activities (23); Protein homeostasis > proteolysis > metallopeptidase activities > carboxypeptidase activities (8); Protein homeostasis > proteolysis > metallopeptidase activities > FtsH endopeptidase activities (13)

Protein homeostasis > proteolysis > metallopeptidase activities > M3-class metalloprotease (Thimet) (3):
- LOC101244701 (probable thimet oligopeptidase)
- LOC101249800 (mitochondrial intermediate peptidase, mitochondrial)
- LOC101254150 (probable cytosolic oligopeptidase A)

Protein homeostasis > proteolysis > metallopeptidase activities > M8-class metalloprotease (Leishmanolysin) (1):
- Solyc04g079900

Protein homeostasis > proteolysis > metallopeptidase activities > M10-class metalloprotease (Matrixin) (6):
- LOC101251805 (metalloendoproteinase 4-MMP)
- Solyc10g018760
- Solyc10g018750
- Solyc05g006360
- MMP1 (matrix metalloproteinases protein 3)
- MMP2 (matrix metalloproteinase 2)

Protein homeostasis > proteolysis > metallopeptidase activities > M16-class metallopeptidase activities (4):
ide, LOC101244763, Solyc02g043860, LOC101265006

Protein homeostasis > proteolysis > metallopeptidase activities > M48-class metallopeptidase activities (3):
LOC101247858, LOC101249793, Solyc03g007000

Protein homeostasis > proteolysis > metallopeptidase activities > aminopeptidase activities (23):
LOC101257674, LOC101249161, Solyc06g054410, LOC101268433, app2, Solyc01g006800, LOC101267174, LOC101245310, LOC101264404, LOC101250430, LOC101246777, LOC101253814, LAPA1, LOC101265910, Solyc04g049720, LOC101254822, LOC101266415, Solyc02g085650, Solyc12g010030, LOC101264420, LAPA2, LOC101248238, app1

Protein homeostasis > proteolysis > metallopeptidase activities > carboxypeptidase activities (8):
- LOC101256275 (uncharacterized LOC101256275)
- LOC101256583 (carboxypeptidase SOL1)
- LOC101256970 (uncharacterized LOC101256970)
- Solyc11g045250
- Solyc12g008540
- Solyc12g008550
- Solyc12g035490
- Solyc12g035500

Protein homeostasis > proteolysis > metallopeptidase activities > FtsH endopeptidase activities (13):
- LOC101252055 (ATP-dependent zinc metalloprotease FTSH 11, chloroplastic/mitochondrial)
- ftsH6 (FtsH protease)
- LOC101244242 (ATP-dependent zinc metalloprotease FTSH 8, mitochondrial-like)
- LOC101257288 (ATP-dependent zinc metalloprotease FTSH 4, mitochondrial)
- Solyc10g086540
- LOC101248035 (ATP-dependent zinc metalloprotease FTSH 8, mitochondrial)
- LOC101261982 (prohibitin-3, mitochondrial)
- Solyc11g013260
- LOC543882 (putative FtsH protease)
- Solyc05g051510
- Solyc07g055320
- LOC100037730 (FtsH-like protein precursor)
- LOC101263215 (ATP-dependent zinc metalloprotease FTSH 9, chloroplastic)
